Organism: Clostridium neonatale. Proteins placed by automatic annotation (unreviewed entries).

Sub-pathway: biotin from 7,8-diaminononanoate
Step 2 of 2: biotin synthase (EC 2.8.1.6). Genes: bioB (CQ394_03010, A0A2A7MHX8)
  (4R,5S)-dethiobiotin + (sulfur carrier)-SH + 2 reduced [2Fe-2S]-[ferredoxin] + 2 S-adenosyl-L-methionine = (sulfur carrier)-H + biotin + 2 5'-deoxyadenosine + 2 L-methionine + 2 oxidized [2Fe-2S]-[ferredoxin] [RHEA:22060]

Pathway: biotin biosynthesis (cofactor biosynthesis) in Clostridium neonatale.
